L-arabinose degradation via L-ribulose in Bifidobacterium tsurumiense

Class: Carbohydrate degradation. Proteins placed by automatic annotation (unreviewed entries).

Sub-pathway: D-xylulose 5-phosphate from L-arabinose (bacterial route)
Step 1 of 3: L-arabinose isomerase (EC 5.3.1.4). Genes: araA (BITS_0513, A0A087EK80)
  beta-L-arabinopyranose = L-ribulose [RHEA:14821]
